Protoporphyrin-IX biosynthesis in Digitaria exilis

Class: Porphyrin-containing compound metabolism. Proteins placed by automatic annotation (unreviewed entries).

Sub-pathway: 5-aminolevulinate from L-glutamyl-tRNA(Glu)
Step 1 of 2: glutamyl-tRNA reductase (EC 1.2.1.70). Genes: HU200_049669 (A0A835AQR3), HU200_022428 (A0A835C6S6)
  (S)-4-amino-5-oxopentanoate + tRNA(Glu) + NADP(+) = L-glutamyl-tRNA(Glu) + NADPH + H(+) [RHEA:12344]
Step 2 of 2: glutamate-1-semialdehyde 2,1-aminomutase (EC 5.4.3.8). Genes: HU200_024113 (A0A835C268), HU200_026902 (A0A835ERK7)
  (S)-4-amino-5-oxopentanoate = 5-aminolevulinate [RHEA:14265]

Sub-pathway: coproporphyrinogen-III from 5-aminolevulinate
Step 1 of 4: porphobilinogen synthase (EC 4.2.1.24). Genes: HU200_006133 (A0A835BEM4)
  2 5-aminolevulinate = porphobilinogen + 2 H2O + H(+) [RHEA:24064]
Step 3 of 4: uroporphyrinogen-III synthase (EC 4.2.1.75). Genes: HU200_043124 (A0A835B6Q2), HU200_003796 (A0A835FWZ3)
  hydroxymethylbilane = uroporphyrinogen III + H2O [RHEA:18965]
Step 4 of 4: uroporphyrinogen decarboxylase (EC 4.1.1.37). Genes: HU200_036594 (A0A835BSD1), HU200_023522 (A0A835C935), HU200_047486 (A0A835EBS7), HU200_017876 (A0A835KI25)
  uroporphyrinogen III + 4 H(+) = coproporphyrinogen III + 4 CO2 [RHEA:19865]

Sub-pathway: protoporphyrinogen-IX from coproporphyrinogen-III (O2 route)
Step 1 of 1: coproporphyrinogen oxidase (EC 1.3.3.3). Genes: HU200_064111 (A0A835A0G0), HU200_050838 (A0A835ARR0), HU200_039986 (A0A835B8I5), HU200_056212 (A0A835E671)
  coproporphyrinogen III + O2 + 2 H(+) = protoporphyrinogen IX + 2 CO2 + 2 H2O [RHEA:18257]

Sub-pathway: protoporphyrin-IX from protoporphyrinogen-IX
Step 1 of 1: protoporphyrinogen oxidase (EC 1.3.3.4). Genes: HU200_056831 (A0A835E4Z3), HU200_021310 (A0A835KBU6)
  protoporphyrinogen IX + 3 O2 = protoporphyrin IX + 3 H2O2 [RHEA:25576]

Not placed at a step:
Other members. Genes: HU200_037976 (A0A835BD96), HU200_000915 (A0A835G0Y4), HU200_000185 (A0A835KWW8)
